Brassinosteroid biosynthesis in Dichanthelium oligosanthes

Class: Plant hormone biosynthesis. Proteins placed by automatic annotation (unreviewed entries).

Member: 3-oxo-5alpha-steroid 4-dehydrogenase (NADP(+)) (EC 1.3.1.22). Genes: BAE44_0001762 (A0A1E5WJA8)
  a 3-oxo-5alpha-steroid + NADP(+) = a 3-oxo-Delta(4)-steroid + NADPH + H(+) [RHEA:54384]
